MapMan bin: RNA biosynthesis > transcriptional regulation > WRKY transcription factor activity > WRKY-regulatory transcriptional co-factor (VQ)
Species: Triticum aestivum
Database: MapMan bin assignment (PLAZA 5.0)
Identifier: 15.5.22.2
Parent bin: RNA biosynthesis > transcriptional regulation > WRKY transcription factor activity

Genes assigned to this bin (13):
LOC123060596, LOC123061924, LOC123065126, LOC123066265, LOC123070619, LOC123077701, LOC123079022, LOC123106320, LOC123124095, LOC123140248, LOC123176917, LOC123182650, TraesCS5B03G0019700
